Polyunsaturated fatty acid biosynthesis in Neopipo cinnamomea

Class: Lipid metabolism. Proteins placed by automatic annotation (unreviewed entries).

Other members. Genes: Fads2 (NEOCIN_R04628, A0A7K4QNL8), Fads1_1 (NEOCIN_R08733, A0A7K4QNM3)
